A KEGG organism pathway
Organism: Tateyamaria sp. SN3-11 (Prokaryotes > Bacteria > Alphaproteobacteria > Tateyamaria)
The steps and any description are KEGG's general ones. This genome's genes are matched to them by orthology.
Only part of this genome's gene assignments is listed here.

[Reactions]
  (R)-2-Methylmalate <=> 2-Methylmaleate. (R)-2-Methylmalate <=> 2-Methylmaleate + H2O (R03896, EC 4.2.1.35). Catalysed by 3-isopropylmalate/(R)-2-methylmalate dehydratase small subunit: leuD (ACMHLQ_13400).
  2-Methylmaleate <=> D-erythro-3-Methylmalate. 2-Methylmaleate + H2O <=> D-erythro-3-Methylmalate (R03898, EC 4.2.1.35). Catalysed by 3-isopropylmalate/(R)-2-methylmalate dehydratase small subunit: leuD.
  Pyruvate => (S)-2-Acetolactate. (S)-2-Acetolactate + CO2 <=> 2 Pyruvate (R00226, EC 2.2.1.6). Catalysed by acetolactate synthase I/III small subunit: ilvN (ACMHLQ_02320).
  Itaconate <=> Itaconyl-CoA. ATP + Itaconate + CoA <=> ADP + Orthophosphate + Itaconyl-CoA (R02404, EC 6.2.1.5). Catalysed by succinyl-CoA synthetase beta subunit: sucC (ACMHLQ_07840).

The pathway described above: C5-Branched dibasic acid metabolism - Tateyamaria sp. SN3-11
KEGG pathway tate00660
Class: Metabolism > Carbohydrate metabolism
